Microbacterium lushaniae L-031
==============================

Carbohydrate-active enzymes of this genome, by CAZy family (locus or protein name [GenBank protein]).
Taxonomy ID: 2614639
Lineage: cellular organisms; Bacteria; Bacillati; Actinomycetota; Actinomycetes; Micrococcales; Microbacteriaceae; Microbacterium
Glycoside Hydrolases (GH) in 40 proteins; GlycosylTransferases (GT) in 46 proteins; Carbohydrate Esterases (CE) in 2 proteins; Carbohydrate-Binding Modules (CBM) in 6 proteins

GH1 (2): F6J85_14470 [QEW04172.1]; F6J85_00645 [QEW01748.1]
GH2 (1): F6J85_15090 [QEW04285.1]
GH3 (4): F6J85_09300 [QEW03280.1]; F6J85_02040 (fragment) [QEW04739.1]; F6J85_02050 (fragment) [QEW01999.1]; F6J85_08215 [QEW03090.1]
GH5 (1): F6J85_06355 [QEW02761.1]
GH6 (1): F6J85_02720 [QEW04752.1]
GH10 (1): F6J85_01900 [QEW01971.1]
GH13 (6): F6J85_09820 [QEW04868.1]; F6J85_12390 [QEW03808.1]; F6J85_12830 [QEW03885.1]; F6J85_01605 (TreS) [QEW01921.1]; F6J85_02115 (TreY) [QEW02011.1]; F6J85_00500 [QEW01723.1]
GH16+GH16 (1): F6J85_06305 [QEW02751.1]
GH20 (1): F6J85_04090 [QEW02358.1]
GH36 (2): F6J85_12395 [QEW03809.1]; F6J85_06280 [QEW02746.1]
GH38 (1): F6J85_01400 [QEW01885.1]
GH42 (1): F6J85_06350 [QEW02760.1]
GH51 (2): F6J85_15865 [QEW04412.1]; F6J85_02035 [QEW01997.1]
GH65 (1): F6J85_13025 [QEW03917.1]
GH81 (1): F6J85_10370 [QEW03467.1]
GH114 (1): F6J85_02750 [QEW02121.1]
GH116 (1): F6J85_16990 [QEW04614.1]
GH130 (1): F6J85_03985 [QEW02339.1]
GH172 (1): F6J85_17000 [QEW04616.1]
GH176 (1): F6J85_11935 [QEW03731.1]
GH183+CBMnc (1): F6J85_17010 [QEW04618.1]
GHnc (3): F6J85_09880 [QEW04869.1]; F6J85_08165 [QEW03081.1]; F6J85_09255 [QEW03273.1]
GT1 (1): F6J85_01620 [QEW01924.1]
GT2 (17): F6J85_14870 [QEW04243.1]; F6J85_13190 [QEW03947.1]; F6J85_10765 [QEW03533.1]; F6J85_14880 [QEW04245.1]; F6J85_11070 [QEW03584.1]; F6J85_16225 [QEW04474.1]; F6J85_02710 [QEW04751.1]; F6J85_04755 [QEW02479.1]; F6J85_04785 [QEW02484.1]; F6J85_06555 [QEW02798.1]; F6J85_04730 [QEW02474.1]; F6J85_04745 [QEW02477.1]; F6J85_06995 [QEW02880.1]; F6J85_01005 [QEW01813.1]; F6J85_02925 [QEW02154.1]; F6J85_04740 [QEW02476.1]; F6J85_04780 [QEW02483.1]
GT2+GT2 (1): F6J85_03185 [QEW02199.1]
GT4 (10): F6J85_16975 [QEW04611.1]; F6J85_16970 [QEW04610.1]; F6J85_07585 (GlgA) [QEW02978.1]; F6J85_03400 [QEW02234.1]; F6J85_03135 [QEW02192.1]; F6J85_04705 [QEW02469.1]; F6J85_02940 [QEW02157.1]; F6J85_04650 [QEW02458.1]; F6J85_04610 [QEW02450.1]; F6J85_02945 [QEW02158.1]
GT20 (1): F6J85_10330 [QEW03460.1]
GT26 (1): F6J85_03190 [QEW02200.1]
GT28 (1): F6J85_06730 [QEW02832.1]
GT35 (1): F6J85_06585 [QEW02804.1]
GT39 (1): F6J85_11725 [QEW04905.1]
GT51 (1): F6J85_12915 [QEW03900.1]
GT53 (1): F6J85_04720 (fragment) [QEW02472.1]
GT119 (2): F6J85_06725 (FtsW) [QEW02831.1]; F6J85_00160 [QEW01660.1]
GTnc (8): F6J85_15170 [QEW04298.1]; F6J85_04645 [QEW02457.1]; F6J85_04630 [QEW02454.1]; F6J85_04750 [QEW02478.1]; F6J85_04810 [QEW02489.1]; F6J85_04585 [QEW02446.1]; F6J85_03130 [QEW02191.1]; F6J85_04635 [QEW02455.1]
CE7 (1): F6J85_04030 [QEW02348.1]
CE9 (1): F6J85_04085 (NagA) [QEW02357.1]
CBM48+GH13 (4): F6J85_09825 (GlgB) [QEW03369.1]; F6J85_09815 (GlgX) [QEW03368.1]; F6J85_02120 (TreZ) [QEW02012.1]; F6J85_02110 (GlgX) [QEW02010.1]
CBM50+CBM50+GH184 (1): F6J85_06670 [QEW02820.1]